D-alanine biosynthesis in Paracoccus sigandri

Class: Amino-acid biosynthesis. Proteins placed by automatic annotation (unreviewed entries).

Sub-pathway: D-alanine from L-alanine
Step 1 of 1: alanine racemase (EC 5.1.1.1). Genes: alr (D3P05_05930, A0A419A9A1)
  L-alanine = D-alanine [RHEA:20249]
